L-proline degradation into L-glutamate in Cysteiniphilum litorale

Class: Amino-acid degradation. Proteins placed by automatic annotation (unreviewed entries).

Sub-pathway: L-glutamate from L-proline
Step 2 of 2: L-glutamate gamma-semialdehyde dehydrogenase (EC 1.2.1.88); proline dehydrogenase (EC 1.5.5.2). Genes: putA (GCM10010995_18630, A0A8J2Z592)
  L-glutamate 5-semialdehyde + NAD(+) + H2O = L-glutamate + NADH + 2 H(+) [RHEA:30235]
  L-proline + a quinone = (S)-1-pyrroline-5-carboxylate + a quinol + H(+) [RHEA:23784]
